L-lysine biosynthesis via DAP pathway in Desulfomicrobium apsheronum

Class: Amino-acid biosynthesis. Proteins placed by automatic annotation (unreviewed entries).

Sub-pathway: (S)-tetrahydrodipicolinate from L-aspartate
Step 1 of 4: aspartate kinase (EC 2.7.2.4). Genes: SAMN04488082_105200 (A0A1I3TE96)
  L-aspartate + ATP = 4-phospho-L-aspartate + ADP [RHEA:23776]
Step 2 of 4: aspartate-semialdehyde dehydrogenase (EC 1.2.1.11). Genes: asd (SAMN04488082_104165, A0A1I3SKI6)
  L-aspartate 4-semialdehyde + phosphate + NADP(+) = 4-phospho-L-aspartate + NADPH + H(+) [RHEA:24284]
Step 3 of 4: 4-hydroxy-tetrahydrodipicolinate synthase (EC 4.3.3.7). Genes: dapA (SAMN04488082_102354, A0A1I3QL17)
  L-aspartate 4-semialdehyde + pyruvate = (2S,4S)-4-hydroxy-2,3,4,5-tetrahydrodipicolinate + H2O + H(+) [RHEA:34171]
Step 4 of 4: 4-hydroxy-tetrahydrodipicolinate reductase (EC 1.17.1.8). Genes: dapB (SAMN04488082_102203, A0A1I3Q2I2)
  (S)-2,3,4,5-tetrahydrodipicolinate + NADP(+) + H2O = (2S,4S)-4-hydroxy-2,3,4,5-tetrahydrodipicolinate + NADPH + H(+) [RHEA:35331]
  (S)-2,3,4,5-tetrahydrodipicolinate + NAD(+) + H2O = (2S,4S)-4-hydroxy-2,3,4,5-tetrahydrodipicolinate + NADH + H(+) [RHEA:35323]

Sub-pathway: LL-2,6-diaminopimelate from (S)-tetrahydrodipicolinate (aminotransferase route)
Step 1 of 1: LL-diaminopimelate aminotransferase (EC 2.6.1.83). Genes: SAMN04488082_105192 (A0A1I3THB4)
  (2S,6S)-2,6-diaminopimelate + 2-oxoglutarate = (S)-2,3,4,5-tetrahydrodipicolinate + L-glutamate + H2O + H(+) [RHEA:23988]

Sub-pathway: DL-2,6-diaminopimelate from LL-2,6-diaminopimelate
Step 1 of 1: diaminopimelate epimerase (EC 5.1.1.7). Genes: dapF (SAMN04488082_102355, A0A1I3QKD5)
  (2S,6S)-2,6-diaminopimelate = meso-2,6-diaminopimelate [RHEA:15393]

Sub-pathway: L-lysine from DL-2,6-diaminopimelate
Step 1 of 1: diaminopimelate decarboxylase (EC 4.1.1.20). Genes: lysA (SAMN04488082_11935, A0A1I3Y8L8)
  meso-2,6-diaminopimelate + H(+) = L-lysine + CO2 [RHEA:15101]
